A KEGG organism pathway
Organism: Theropithecus gelada (gelada) (Eukaryotes > Animals > Mammals > Primates)
The steps and any description are KEGG's general ones. This genome's genes are matched to them by orthology.

## Interactions and regulation (reference wiring, genes placed by orthology)
AGTR1 group (AGTR1, EDNRA, EDNRB, ADRA1A, ADRA1B, ADRA1D, ADRA2A, ADRA2B, ADRA2C) activates GNAQ/GNA11 and GNA12/GNA13.
AGTR1 group indirectly activates TRPC6.
GNAQ/GNA11 activates PLCB3 group (PLCB3, PLCB2, PLCB1, PLCB4).
PLCB3 group activates D-myo-Inositol 1,4,5-trisphosphate.
D-myo-Inositol 1,4,5-trisphosphate activates ITPR1/ITPR2/ITPR3.
GNA12/GNA13 indirectly activates RHOC/RHOA/112622050 [RHOA].
RHOC/RHOA/112622050 [RHOA] activates ROCK1/ROCK2.
ROCK1/ROCK2 inhibits PPP1CA group (PPP1CA, PPP1CC, PPP1CB, PPP1R12A, 112604670 [PPP1C]) by phosphorylation.
PPP1CA group inhibits MYL9 by phosphorylation.
PPP3CA group (PPP3CA, PPP3CC, PPP3CB, PPP3R1, PPP3R2) activates NFATC2/NFATC3/NFATC4 by dephosphorylation.
NFATC2/NFATC3/NFATC4 binds MEF2A group (MEF2A, MEF2B, MEF2C, MEF2D) and the complex of GATA4 + SRF.
NFATC2/NFATC3/NFATC4 induces expression of MYH6/MYH7, NPPB and TRPC6.
Calcium cation activates CALML6 group (CALML6, CALM3, CALML4, CALM1, CALML3, CALML5, CALM2, 112631384 [CALM]).
CALML6 group activates MYLK3 group (MYLK3, MYLK, MYLK4, MYLK2).
MYLK3 group activates MYL9 by phosphorylation.
NPPA activates NPR1.
NPR1 activates 3',5'-Cyclic GMP.
3',5'-Cyclic GMP activates PRKG1/PRKG2, CNGA1/CNGB1 and PDE2A.
3',5'-Cyclic GMP inhibits PDE3A/PDE3B.
PRKG1/PRKG2 activates SLC8A1/SLC8A2/SLC8A3, ATP1A3 group (ATP1A3, ATP1A2, ATP1A4, ATP1A1, ATP1B1, ATP1B2, ATP1B4, ATP1B3, FXYD2) and ATP2B3 group (ATP2B3, ATP2B2, ATP2B4, ATP2B1).
PRKG1/PRKG2 indirectly activates PRKCE.
PRKG1/PRKG2 activates KCNMA1 group (KCNMA1, KCNMB1, KCNMB2, KCNMB3, KCNMB4), RGS2, GTF2I, IRAG1, PLN, CREB1 group (CREB1, ATF2, ATF4, CREB3L1, CREB3, CREB3L3, CREB3L2, CREB3L4, CREB5, ATF6B), BAD, VASP, RAF1 and PPP1CA group by phosphorylation.
PRKG1/PRKG2 inhibits TRPC6, CACNA1C group (CACNA1C, CACNA1D, CACNA1F, CACNA1S) and PLCB3 group by phosphorylation.
RGS2 indirectly inhibits GNAQ/GNA11.
KCNMA1 group inhibits CACNA1C group.
IRAG1 inhibits ITPR1/ITPR2/ITPR3.
PLN binds ATP2A3/ATP2A1/ATP2A2.
PRKCE activates KCNJ8.
RAF1 activates MAP2K1/MAP2K2 by phosphorylation.
MAP2K1/MAP2K2 activates MAPK3/MAPK1 by phosphorylation.
NPPB activates NPR1.
NPPC activates NPR2.
NPR2 activates 3',5'-Cyclic GMP.
ADCY1 group (ADCY1, ADCY2, ADCY3, ADCY4, ADCY5, ADCY6, ADCY7, ADCY8, ADCY9) activates 3',5'-Cyclic AMP.
Hydrogen peroxide indirectly activates PRKCE.
PRKCE inhibits VDAC1 group (VDAC1, VDAC2, VDAC3, SLC25A5, SLC25A6, SLC25A4, SLC25A31, PPIF, 112611402 [SLC25A4S]).
KNG1 activates BDKRB2.
BDKRB2 activates GNAI2/GNAI1/GNAI3.
GNAI2/GNAI1/GNAI3 activates PIK3CG/PIK3R5/PIK3R6.
PIK3CG/PIK3R5/PIK3R6 activates AKT3/AKT2/AKT1.
AKT3/AKT2/AKT1 activates NOS3 by phosphorylation.
NOS3 activates Nitric oxide.
Nitric oxide activates GUCY1A2 group (GUCY1A2, GUCY1A1, GUCY1B1, 112610985 [GUCY1B]).
GUCY1A2 group activates 3',5'-Cyclic GMP.
Adenosine activates ADORA1.
ADORA1 activates GNAI2/GNAI1/GNAI3.
OPRD1 activates GNAI2/GNAI1/GNAI3.
INSR activates IRS1/IRS2/IRS4.
IRS1/IRS2/IRS4 activates PIK3CG/PIK3R5/PIK3R6.
ADRB1/ADRB2/ADRB3 activates GNAI2/GNAI1/GNAI3.
GNAI2/GNAI1/GNAI3 activates NOS3.

## Genes
MYLK3 (112614388): myosin light chain kinase 3 isoform X1 [K00907; EC 2.7.11.18]
MYLK (112619273): myosin light chain kinase, smooth muscle isoform X1 [K00907; EC 2.7.11.18]
MYLK4 (112623401): myosin light chain kinase family member 4 [K00907; EC 2.7.11.18]
MYLK2 (112633275): myosin light chain kinase 2, skeletal/cardiac muscle [K00907; EC 2.7.11.18]
FXYD2 (112605722): sodium/potassium-transporting ATPase subunit gamma (FXYD domain-containing ion transport regulator 2) [K01538]
ATP1A3 (112612104): sodium/potassium-transporting ATPase subunit alpha-3 isoform X1 [K01539; EC 7.2.2.13]
ATP1A2 (112619193): sodium/potassium-transporting ATPase subunit alpha-2 isoform X1 [K01539; EC 7.2.2.13]
ATP1A4 (112619203): sodium/potassium-transporting ATPase subunit alpha-4 [K01539; EC 7.2.2.13]
ATP1A1 (112623023): sodium/potassium-transporting ATPase subunit alpha-1 isoform X1 [K01539; EC 7.2.2.13]
ATP1B1 (112610087): sodium/potassium-transporting ATPase subunit beta-1 isoform X1 [K01540]
ATP1B2 (112610200): sodium/potassium-transporting ATPase subunit beta-2 isoform X1 [K01540]
ATP1B4 (112615984): protein ATP1B4 isoform X1 [K01540]
ATP1B3 (112619552): sodium/potassium-transporting ATPase subunit beta-3 [K01540]
BAD (112606473): bcl2-associated agonist of cell death isoform X1 [K02158]
CALML6 (112609174): calmodulin-like protein 6 isoform X1 [K02183]
CALM3 (112612423): calmodulin-3 isoform X1 [K02183]
CALML4 (112627411): LOW QUALITY PROTEIN: calmodulin-like protein 4 [K02183]
CALM1 (112628492): calmodulin-1 isoform X1 [K02183]
112631384: calmodulin [K02183]
CALML3 (112631589): calmodulin-like protein 3 [K02183]
CALML5 (112631867): calmodulin-like protein 5 [K02183]
CALM2 (112636897): calmodulin-2 isoform X1 [K02183]
GTF2I (112620651): transcription initiation factor TFII-I [K03121]
KNG1 (112618101): kininogen-1 isoform X1 [K03898]
BDKRB2 (112629415): B2 bradykinin receptor isoform X1 [K03916]
ADRA1A (112630076): alpha-1A adrenergic receptor isoform X1 [K04135]
ADRA1B (112626945): alpha-1B adrenergic receptor [K04136]
ADRA1D (112633462): alpha-1D adrenergic receptor [K04137]
ADRA2A (112631627): adrenergic receptor alpha-2A [K04138]
ADRA2B (112605101): adrenergic receptor alpha-2B [K04139]
ADRA2C (112624958): adrenergic receptor alpha-2C [K04140]
ADRB1 (112631736): beta-1 adrenergic receptor [K04141]
ADRB2 (112626221): beta-2 adrenergic receptor [K04142]
ADRB3 (112630416): LOW QUALITY PROTEIN: beta-3 adrenergic receptor [K04143]
AGTR1 (112618692): type-1 angiotensin II receptor isoform X1 [K04166]
EDNRA (112625061): endothelin-1 receptor isoform X1 [K04197]
EDNRB (112610739): endothelin receptor type B isoform X1 [K04198]
OPRD1 (112635127): delta-type opioid receptor [K04213]
ADORA1 (112611223): adenosine receptor A1 [K04265]
GNA12 (112620279): guanine nucleotide-binding protein subunit alpha-12 isoform X1 [K04346]
PPP3CA (112624557): serine/threonine-protein phosphatase 2B catalytic subunit alpha isoform isoform X1 [K04348; EC 3.1.3.16]
PPP3CC (112630471): serine/threonine-protein phosphatase 2B catalytic subunit gamma isoform isoform X1 [K04348; EC 3.1.3.16]
PPP3CB (112631469): serine/threonine-protein phosphatase 2B catalytic subunit beta isoform isoform X1 [K04348; EC 3.1.3.16]
RAF1 (112619721): RAF proto-oncogene serine/threonine-protein kinase isoform X1 [K04366; EC 2.7.11.1]
MAP2K1 (112627624): dual specificity mitogen-activated protein kinase kinase 1 isoform X1 [K04368; EC 2.7.12.2]
MAP2K2 (112612394): LOW QUALITY PROTEIN: dual specificity mitogen-activated protein kinase kinase 2 [K04369; EC 2.7.12.2]
MAPK3 (112614214): mitogen-activated protein kinase 3 isoform X1 [K04371; EC 2.7.11.24]
MAPK1 (112632792): mitogen-activated protein kinase 1 isoform X1 [K04371; EC 2.7.11.24]
ATF4 (112632664): cyclic AMP-dependent transcription factor ATF-4 isoform X1 [K04374]
SRF (112622452): serum response factor [K04378]
ATF2 (112636593): cyclic AMP-dependent transcription factor ATF-2 isoform X1 [K04450]
MEF2C (112625783): myocyte-specific enhancer factor 2C isoform X1 [K04454]
AKT3 (112609286): RAC-gamma serine/threonine-protein kinase isoform X1 [K04456; EC 2.7.11.1]
AKT2 (112612288): RAC-beta serine/threonine-protein kinase isoform X1 [K04456; EC 2.7.11.1]
AKT1 (112629473): RAC-alpha serine/threonine-protein kinase isoform X1 [K04456; EC 2.7.11.1]
RHOC (112608311): rho-related GTP-binding protein RhoC isoform X1 [K04513]
RHOA (112618614): transforming protein RhoA isoform X1 [K04513]
112622050: Ras homolog gene family, member A [K04513]
ROCK1 (112611421): rho-associated protein kinase 1 [K04514; EC 2.7.11.39]
INSR (112613164): insulin receptor isoform X1 [K04527; EC 2.7.10.1]
GNAI2 (112618989): guanine nucleotide-binding protein G(i) subunit alpha-2 isoform X1 [K04630]
GNAI1 (112620903): guanine nucleotide-binding protein G(i) subunit alpha-1 isoform X1 [K04630]
GNAI3 (112625820): guanine nucleotide-binding protein G(k) subunit alpha [K04630]
GNAQ (112607858): guanine nucleotide-binding protein G(q) subunit alpha [K04634]
GNA11 (112612879): guanine nucleotide-binding protein subunit alpha-11 isoform X1 [K04635]
GNA13 (112609527): guanine nucleotide-binding protein subunit alpha-13 isoform X1 [K04639]
CACNA1C (112634000): voltage-dependent L-type calcium channel subunit alpha-1C isoform X1 [K04850]
CACNA1D (112618467): voltage-dependent L-type calcium channel subunit alpha-1D isoform X1 [K04851]
CACNA1F (112614995): voltage-dependent L-type calcium channel subunit alpha-1F [K04853]
CACNA1S (112625837): voltage-dependent L-type calcium channel subunit alpha-1S [K04857]
KCNMA1 (112631183): potassium large conductance calcium-activated channel subfamily M alpha member 1 [K04936]
KCNMB1 (112626636): potassium large conductance calcium-activated channel subfamily M beta member 1 [K04937]
KCNMB2 (112618611): potassium large conductance calcium-activated channel subfamily M beta member 2 [K04938]
KCNMB3 (112618876): potassium large conductance calcium-activated channel subfamily M beta member 3 [K04939]
KCNMB4 (112634602): potassium large conductance calcium-activated channel subfamily M beta member 4 [K04941]
CNGA1 (112624946): cyclic nucleotide gated channel alpha 1 [K04948]
CNGB1 (112614236): cyclic nucleotide gated channel beta 1 [K04952]
ITPR1 (112618470): inositol 1,4,5-trisphosphate receptor type 1 [K04958]
ITPR2 (112634518): inositol 1,4,5-trisphosphate receptor type 2 [K04959]
ITPR3 (112622816): inositol 1,4,5-trisphosphate receptor type 3 [K04960]
TRPC6 (112607393): transient receptor potential cation channel subfamily C member 6 [K04969]
KCNJ8 (112634682): potassium inwardly-rectifying channel subfamily J member 8 [K05001]
SLC8A1 (112604879): sodium/calcium exchanger 1 isoform X1 [K05849]
SLC8A2 (112612765): sodium/calcium exchanger 2 isoform X1 [K05849]
SLC8A3 (112628706): sodium/calcium exchanger 3 isoform X1 [K05849]
ATP2B3 (112615070): plasma membrane calcium-transporting ATPase 3 isoform X1 [K05850; EC 7.2.2.10]
ATP2B2 (112619234): plasma membrane calcium-transporting ATPase 2 isoform X1 [K05850; EC 7.2.2.10]
ATP2B4 (112621199): plasma membrane calcium-transporting ATPase 4 isoform X1 [K05850; EC 7.2.2.10]
ATP2B1 (112634345): plasma membrane calcium-transporting ATPase 1 [K05850; EC 7.2.2.10]
PLN (112622861): cardiac phospholamban [K05852]
ATP2A3 (112609647): sarcoplasmic/endoplasmic reticulum calcium ATPase 3 isoform X1 [K05853; EC 7.2.2.10]
ATP2A1 (112613732): sarcoplasmic/endoplasmic reticulum calcium ATPase 1 isoform X1 [K05853; EC 7.2.2.10]
ATP2A2 (112633960): sarcoplasmic/endoplasmic reticulum calcium ATPase 2 isoform X1 [K05853; EC 7.2.2.10]
PLCB3 (112607332): 1-phosphatidylinositol 4,5-bisphosphate phosphodiesterase beta-3 isoform X1 [K05858; EC 3.1.4.11]
PLCB2 (112627584): 1-phosphatidylinositol 4,5-bisphosphate phosphodiesterase beta-2 isoform X1 [K05858; EC 3.1.4.11]
PLCB1 (112633067): 1-phosphatidylinositol 4,5-bisphosphate phosphodiesterase beta-1 isoform X1 [K05858; EC 3.1.4.11]
PLCB4 (112633206): 1-phosphatidylinositol 4,5-bisphosphate phosphodiesterase beta-4 isoform X1 [K05858; EC 3.1.4.11]
VDAC1 (112625752): voltage-dependent anion-selective channel protein 1 [K05862]
112611402: solute carrier family 25 (mitochondrial adenine nucleotide translocator), member 4/5/6/31 [K05863]
SLC25A5 (112615397): ADP/ATP translocase 2 isoform X1 [K05863]
SLC25A6 (112615425): ADP/ATP translocase 3 isoform X1 [K05863]
SLC25A4 (112624771): ADP/ATP translocase 1 isoform X1 [K05863]
SLC25A31 (112624782): ADP/ATP translocase 4 [K05863]
CREB1 (112636017): cyclic AMP-responsive element-binding protein 1 isoform X1 [K05870]
PPP3R1 (112604751): calcineurin subunit B type 1 isoform X1 [K06268]
PPP3R2 (112608621): calcineurin subunit B type 2 [K06268]
112604670: serine/threonine-protein phosphatase PP1-gamma catalytic subunit [K06269; EC 3.1.3.16]
PPP1CA (112606994): serine/threonine-protein phosphatase PP1-alpha catalytic subunit isoform X1 [K06269; EC 3.1.3.16]
PPP1CC (112634287): serine/threonine-protein phosphatase PP1-gamma catalytic subunit [K06269; EC 3.1.3.16]
PPP1CB (112636950): serine/threonine-protein phosphatase PP1-beta catalytic subunit isoform X1 [K06269; EC 3.1.3.16]
PPP1R12A (112633984): protein phosphatase 1 regulatory subunit 12A isoform X1 [K06270]
VASP (112612368): vasodilator-stimulated phosphoprotein isoform X1 [K06274]
IRS2 (112610905): insulin receptor substrate 2 [K07187]
PRKG1 (112631135): cGMP-dependent protein kinase 1 isoform X1 [K07376; EC 2.7.11.12]
ADCY1 (112620936): adenylate cyclase type 1 isoform X1 [K08041; EC 4.6.1.1]
ADCY2 (112625956): adenylate cyclase type 2 [K08042; EC 4.6.1.1]
ADCY3 (112604540): adenylate cyclase type 3 isoform X1 [K08043; EC 4.6.1.1]
ADCY4 (112629482): adenylate cyclase type 4 [K08044; EC 4.6.1.1]
ADCY5 (112618524): adenylate cyclase type 5 [K08045; EC 4.6.1.1]
ADCY6 (112635149): adenylate cyclase type 6 [K08046; EC 4.6.1.1]
ADCY7 (112613998): adenylate cyclase type 7 isoform X1 [K08047; EC 4.6.1.1]
ADCY8 (112630332): adenylate cyclase type 8 isoform X1 [K08048; EC 4.6.1.1]
ADCY9 (112614524): adenylate cyclase type 9 [K08049; EC 4.6.1.1]
CREB5 (112621312): cyclic AMP-responsive element-binding protein 5 isoform X1 [K09047]
CREB3L1 (112607019): cyclic AMP-responsive element-binding protein 3-like protein 1 [K09048]
CREB3 (112608313): cyclic AMP-responsive element-binding protein 3 [K09048]
CREB3L3 (112613040): cyclic AMP-responsive element-binding protein 3-like protein 3 isoform X1 [K09048]
CREB3L2 (112620604): cyclic AMP-responsive element-binding protein 3-like protein 2 [K09048]
CREB3L4 (112636418): cyclic AMP-responsive element-binding protein 3-like protein 4 isoform X1 [K09048]
ATF6B (112622249): cyclic AMP-dependent transcription factor ATF-6 beta isoform X1 [K09049]
GATA4 (112630023): transcription factor GATA-4 isoform X1 [K09183]
MEF2A (112628627): myocyte-specific enhancer factor 2A isoform X1 [K09260]
MEF2B (112612356): myocyte-specific enhancer factor 2B-like isoform X1 [K09261]
MEF2D (112632549): myocyte-specific enhancer factor 2D isoform X1 [K09262]
PPIF (112631173): peptidyl-prolyl cis-trans isomerase F, mitochondrial [K09565; EC 5.2.1.8]
GUCY1A2 (112606675): guanylate cyclase soluble subunit alpha-2 [K12318; EC 4.6.1.2]
GUCY1A1 (112624924): guanylate cyclase soluble subunit alpha-1 isoform X1 [K12318; EC 4.6.1.2]
112610985: LOW QUALITY PROTEIN: guanylate cyclase soluble subunit beta-2-like [K12319; EC 4.6.1.2]
GUCY1B1 (112624957): guanylate cyclase soluble subunit beta-1 isoform X1 [K12319; EC 4.6.1.2]
NPR1 (112632845): atrial natriuretic peptide receptor 1 isoform X1 [K12323; EC 4.6.1.2]
NPR2 (112608499): atrial natriuretic peptide receptor 2 [K12324; EC 4.6.1.2]
NPPA (112617020): natriuretic peptides A isoform X1 [K12334]
NPPB (112635848): natriuretic peptides B isoform X1 [K12335]
NPPC (112636607): C-type natriuretic peptide [K12336]
IRAG1 (112605609): inositol 1,4,5-triphosphate receptor-associated 1 [K12337]
MYL9 (112632688): myosin regulatory light polypeptide 9 isoform X1 [K12755]
NOS3 (112620359): nitric oxide synthase, endothelial isoform X1 [K13242; EC 1.14.13.39]
PDE3B (112606069): cGMP-inhibited 3',5'-cyclic phosphodiesterase B isoform X1 [K13296; EC 3.1.4.17]
PDE5A (112624804): cGMP-specific 3',5'-cyclic phosphodiesterase isoform X1 [K13762; EC 3.1.4.35]
VDAC2 (112631163): voltage-dependent anion-selective channel protein 2 isoform X1 [K15040]
VDAC3 (112629914): voltage-dependent anion-selective channel protein 3 isoform X1 [K15041]
IRS1 (112636552): insulin receptor substrate 1 [K16172]
NFATC2 (112632883): nuclear factor of activated T-cells, cytoplasmic 2 isoform X1 [K17332]
NFATC3 (112614067): nuclear factor of activated T-cells, cytoplasmic 3 isoform X1 [K17333]
NFATC4 (112628637): nuclear factor of activated T-cells, cytoplasmic 4 isoform X1 [K17334]
ROCK2 (112604719): rho-associated protein kinase 2 isoform X1 [K17388; EC 2.7.11.39]
IRS4 (112616118): insulin receptor substrate 4 [K17446]
MYH6 (112628433): myosin-6 [K17751]
MYH7 (112628434): myosin-7 [K17751]
PRKCE (112604800): protein kinase C epsilon type [K18050; EC 2.7.11.13]
RGS2 (112604790): regulator of G-protein signaling 2 [K18154]
PDE2A (112606388): cGMP-dependent 3',5'-cyclic phosphodiesterase isoform X1 [K18283; EC 3.1.4.17]
PDE3A (112635362): cGMP-inhibited 3',5'-cyclic phosphodiesterase A [K19021; EC 3.1.4.17]
PRKG2 (112624826): cGMP-dependent protein kinase 2 isoform X1 [K19477; EC 2.7.11.12]
PIK3CG (112620857): phosphatidylinositol 4,5-bisphosphate 3-kinase catalytic subunit gamma isoform [K21289; EC 2.7.1.153]
PIK3R5 (112609513): phosphoinositide 3-kinase regulatory subunit 5 [K21290]
PIK3R6 (112609752): phosphoinositide 3-kinase regulatory subunit 6 isoform X1 [K21290]

The pathway described above: cGMP-PKG signaling pathway - Theropithecus gelada (gelada)
KEGG pathway tge04022
Class: Environmental Information Processing > Signal transduction
